Organism: Acinetobacter higginsii. Proteins placed by automatic annotation (unreviewed entries).

Sub-pathway: phosphatidylethanolamine from CDP-diacylglycerol
Step 2 of 2: phosphatidylserine decarboxylase (EC 4.1.1.65). Genes: psd (F902_01150, N9TAH8)
  a 1,2-diacyl-sn-glycero-3-phospho-L-serine + H(+) = a 1,2-diacyl-sn-glycero-3-phosphoethanolamine + CO2 [RHEA:20828]

Pathway: phosphatidylethanolamine biosynthesis (phospholipid metabolism) in Acinetobacter higginsii.
